AMP biosynthesis via salvage pathway in Actinokineospora iranica

Class: Purine metabolism. Proteins placed by automatic annotation (unreviewed entries).

Sub-pathway: AMP from ADP
Step 1 of 1: adenylate kinase (EC 2.7.4.3). Genes: adk (SAMN05216174_111191, A0A1G6V1A8)
  AMP + ATP = 2 ADP [RHEA:12973]

Sub-pathway: AMP from adenine
Step 1 of 1: adenine phosphoribosyltransferase (EC 2.4.2.7). Genes: apt (SAMN05216174_1011012, A0A1G6KNE3)
  AMP + diphosphate = 5-phospho-alpha-D-ribose 1-diphosphate + adenine [RHEA:16609]
